One subsystem of AGORA2 Bacillus amyloliquefaciens subsp amyloliquefaciens DC 12, a genome-scale metabolic model of Bacillus amyloliquefaciens subsp amyloliquefaciens DC 12, version 2.01: 10 reactions and 12 genes.

1. Lysine biosynthesis AAA pathway 2/AcetylCoA to Lysine
   N2-Acetyl-L-aminoadipyl-delta-phosphate + NADPH → N2-Acetyl-L-aminoadipate semialdehyde + NADP+ + phosphate  (cytosol)
   Genes: g.207940.CDS.1454
   MetaNetX MNXR22677

2. Acetyl-L,L-diaminopimelate aminotransferase, EC 2.6.1.-
   2-Oxoglutarate + N6-Acetyl-LL-2,6-diaminoheptanedioate ⇌ N Acetyl L 2 amino 6 oxopimelate + L-glutamate  (cytosol)
   Genes: g.207940.CDS.674
   MetaNetX MNXR36038

3. N-acetyl-L,L-diaminopimelate deacetylase irreversible
   H2O + N6-Acetyl-LL-2,6-diaminoheptanedioate → LL-2,6-Diaminoheptanedioate + Acetate  (cytosol)
   Genes: g.207940.CDS.642 or g.207940.CDS.3151

4. diaminopimelate epimerase, EC 5.1.1.7
   LL-2,6-Diaminoheptanedioate ⇌ meso-2,6-Diaminoheptanedioate  (cytosol)
   Genes: g.207940.CDS.4083
   MetaNetX MNXR1432

5. diaminopimelate decarboxylase, EC 4.1.1.20
   meso-2,6-Diaminoheptanedioate + H+ → CO2 + L-lysine  (cytosol)
   Genes: g.207940.CDS.1192
   MetaNetX MNXR1430

6. Lysine 2,3-aminomutase (EC 5.4.3.2)
   L-lysine ⇌ (3S)-3,6-Diaminohexanoate  (cytosol)
   Genes: g.207940.CDS.1126
   MetaNetX MNXR3345

7. lysine decarboxylase, EC 4.1.1.18
   H+ + L-lysine → 1,5-Diaminopentane + CO2  (cytosol)
   Genes: g.207940.CDS.4107 or g.207940.CDS.516
   MetaNetX MNXR3346

8. dihydrodipicolinate synthase, EC 4.3.3.7
   L-Aspartate 4-semialdehyde + Pyruvate → 2,3-Dihydrodipicolinate + 2 H2O + H+  (cytosol)
   Genes: g.207940.CDS.1611 or g.207940.CDS.2977
   MetaNetX MNXR1557

9. dihydrodipicolinate reductase (NADPH), EC 1.3.1.26
   2,3-Dihydrodipicolinate + H+ + NADPH → NADP+ + 2,3,4,5-Tetrahydrodipicolinate  (cytosol)
   Genes: g.207940.CDS.1548
   MetaNetX MNXR1556

10. L-2-Amino-6-oxopimelate conversion to 2,3,4,5-Tetrahydrodipicolinate (spontaneous)
   L-2-Amino-6-oxopimelate → H2O + H+ + 2,3,4,5-Tetrahydrodipicolinate  (cytosol)
   MetaNetX MNXR15641

Subsystem: Lysine metabolism